L-lysine biosynthesis via DAP pathway in Paenibacillus oryzae

Class: Amino-acid biosynthesis. Proteins placed by automatic annotation (unreviewed entries).

Sub-pathway: (S)-tetrahydrodipicolinate from L-aspartate
Step 1 of 4: aspartate kinase (EC 2.7.2.4). Genes: A7K91_23335 (A0A1A5YBS1), A7K91_16480 (A0A1A5YMI7)
  L-aspartate + ATP = 4-phospho-L-aspartate + ADP [RHEA:23776]
Step 3 of 4: 4-hydroxy-tetrahydrodipicolinate synthase (EC 4.3.3.7). Genes: dapA (A7K91_00970, A0A1A5Y9H1), dapA (A7K91_16485, A0A1A5YMI9)
  L-aspartate 4-semialdehyde + pyruvate = (2S,4S)-4-hydroxy-2,3,4,5-tetrahydrodipicolinate + H2O + H(+) [RHEA:34171]
Step 4 of 4: 4-hydroxy-tetrahydrodipicolinate reductase (EC 1.17.1.8). Genes: dapB (A7K91_04220, A0A1A5YGT5)
  (S)-2,3,4,5-tetrahydrodipicolinate + NADP(+) + H2O = (2S,4S)-4-hydroxy-2,3,4,5-tetrahydrodipicolinate + NADPH + H(+) [RHEA:35331]
  (S)-2,3,4,5-tetrahydrodipicolinate + NAD(+) + H2O = (2S,4S)-4-hydroxy-2,3,4,5-tetrahydrodipicolinate + NADH + H(+) [RHEA:35323]

Sub-pathway: DL-2,6-diaminopimelate from (S)-tetrahydrodipicolinate
Step 1 of 1: diaminopimelate dehydrogenase (EC 1.4.1.16). Genes: A7K91_01520 (A0A1A5Y9M1)
  meso-2,6-diaminopimelate + NADP(+) + H2O = (S)-2-amino-6-oxoheptanedioate + NH4(+) + NADPH + H(+) [RHEA:13561]

Sub-pathway: LL-2,6-diaminopimelate from (S)-tetrahydrodipicolinate (aminotransferase route)
Step 1 of 1: LL-diaminopimelate aminotransferase (EC 2.6.1.83). Genes: A7K91_05195 (A0A1A5YHU4)
  (2S,6S)-2,6-diaminopimelate + 2-oxoglutarate = (S)-2,3,4,5-tetrahydrodipicolinate + L-glutamate + H2O + H(+) [RHEA:23988]

Sub-pathway: DL-2,6-diaminopimelate from LL-2,6-diaminopimelate
Step 1 of 1: diaminopimelate epimerase (EC 5.1.1.7). Genes: dapF (A7K91_04680, A0A1A5YHK2)
  (2S,6S)-2,6-diaminopimelate = meso-2,6-diaminopimelate [RHEA:15393]

Sub-pathway: L-lysine from DL-2,6-diaminopimelate
Step 1 of 1: diaminopimelate decarboxylase (EC 4.1.1.20). Genes: lysA (A7K91_15385, A0A1A5YBJ7)
  meso-2,6-diaminopimelate + H(+) = L-lysine + CO2 [RHEA:15101]
